Organism: Mannheimia bovis. Proteins placed by automatic annotation (unreviewed entries).

Sub-pathway: L-seryl-tRNA(Sec) from L-serine and tRNA(Sec)
Step 1 of 1: serine--tRNA ligase (EC 6.1.1.11). Genes: serS (ICJ55_08835, A0A7H1C1I4)
  tRNA(Ser) + L-serine + ATP = L-seryl-tRNA(Ser) + AMP + diphosphate + H(+) [RHEA:12292]
  tRNA(Sec) + L-serine + ATP = L-seryl-tRNA(Sec) + AMP + diphosphate + H(+) [RHEA:42580]

Sub-pathway: selenocysteinyl-tRNA(Sec) from L-seryl-tRNA(Sec) (bacterial route)
Step 1 of 1: L-seryl-tRNA(Sec) selenium transferase (EC 2.9.1.1). Genes: selA (ICJ55_02165, A0A7H1C3M8)
  L-seryl-tRNA(Sec) + selenophosphate + H(+) = L-selenocysteinyl-tRNA(Sec) + phosphate [RHEA:22728]

Pathway: selenocysteinyl-tRNA(Sec) biosynthesis (aminoacyl-trna biosynthesis) in Mannheimia bovis.
